# Viral life cycle - HIV-1 - Neisseria animalis
KEGG pathway naq03250
Organism: Neisseria animalis (Prokaryotes > Bacteria > Betaproteobacteria > Neisseria)
The steps and any description are KEGG's general ones. This genome's genes are matched to them by orthology.
Class: Genetic Information Processing > Information processing in viruses

Genes
D0T90_09705: peptidyl-prolyl cis-trans isomerase [K03767; EC 5.2.1.8]
